Transferases: transferring sulfur-containing groups (EC 2.8) in the metabolic network rhea_FRATT of Francisella tularensis subsp. tularensis (strain SCHU S4 / Schu 4)

- lipoyl synthase: 2 oxidized [2Fe-2S]-[ferredoxin] + [[Fe-S] cluster scaffold protein carrying a second [4Fe-4S](2+) cluster] + N(6)-octanoyl-L-lysyl-[protein] + 2 S-adenosyl-L-methionine <=> 2 reduced [2Fe-2S]-[ferredoxin] + N(6)-[(R)-dihydrolipoyl]-L-lysyl-[protein] + [[Fe-S] cluster scaffold protein] + 2 5'-deoxyadenosine + 2 hydrogen sulfide + 4 Fe(3+) + 2 L-methionine [generic compartment 1]. Genes: FTT_0653. EC 2.8.1.8
- biotin synthase: (4R,5S)-dethiobiotin + 2 reduced [2Fe-2S]-[ferredoxin] + (sulfur carrier)-SH + 2 S-adenosyl-L-methionine <=> 2 oxidized [2Fe-2S]-[ferredoxin] + (sulfur carrier)-H + 2 5'-deoxyadenosine + biotin + 2 L-methionine [generic compartment 1]. Genes: FTT_0937c. EC 2.8.1.6
- tRNA-2-methylthio-N(6)-dimethylallyladenosine synthase: N(6)-dimethylallyladenosine(37) in tRNA + (sulfur carrier)-SH + AH2 + 2 S-adenosyl-L-methionine <=> 2-methylsulfanyl-N(6)-dimethylallyladenosine(37) in tRNA + (sulfur carrier)-H + S-adenosyl-L-homocysteine + 5'-deoxyadenosine + A + L-methionine [generic compartment 1]. Genes: FTT_0618c. EC 2.8.4.3
- tRNA-uridine 2-sulfurtransferase: L-cysteinyl-[protein] + 2-thiouridine(34) in tRNA + diphosphate + AMP + A <=> S-sulfanyl-L-cysteinyl-[protein] + uridine(34) in tRNA + AH2 + ATP [generic compartment 1]. Genes: FTT_1677c. EC 2.8.1.13
